Organism: Geobacter pickeringii. Proteins placed by automatic annotation (unreviewed entries).

Member: apolipoprotein N-acyltransferase (EC 2.3.1.269). Genes: lnt (GPICK_10555, A0A0B5BAZ2)
  N-terminal S-1,2-diacyl-sn-glyceryl-L-cysteinyl-[lipoprotein] + a glycerophospholipid = N-acyl-S-1,2-diacyl-sn-glyceryl-L-cysteinyl-[lipoprotein] + a 2-acyl-sn-glycero-3-phospholipid + H(+) [RHEA:48228]

Pathway: lipoprotein biosynthesis (N-acyl transfer) (protein modification) in Geobacter pickeringii.
